A KEGG organism pathway
Organism: Catalinimonas niigatensis (Prokaryotes > Bacteria > Bacteroidota > Catalinimonas)
Derived from the reference map by orthology, which does not show that the pathway is active here.
Only part of this genome's gene assignments is listed here.

Interactions and regulation (reference wiring, genes placed by orthology)
Key: -> activation, -| inhibition, => induced expression, =| repressed expression, --- binding, -+- dissociation, ..> indirect effect, -/- lost interaction, ... state change.
lpxA -> KDO2-lipid A

Genes
lpxA (PZB72_17775): UDP-N-acetylglucosamine acyltransferase [K00677; EC 2.3.1.129]
PZB72_06395: efflux RND transporter periplasmic adaptor subunit [K03585]

This pathway is Cationic antimicrobial peptide (CAMP) resistance - Catalinimonas niigatensis.
KEGG pathway cnq01503
Class: Human Diseases > Drug resistance: antimicrobial
